A KEGG organism pathway
Organism: Leucobacter muris (Prokaryotes > Bacteria > Actinomycetota > Leucobacter)
Genes are placed on KEGG's reference pathway by orthology. The organism may not use every step.
Only part of this genome's gene assignments is listed here.

Reactions
Chorismate => Anthranilate. Chorismate + L-Glutamine <=> Anthranilate + Pyruvate + L-Glutamate (R00986, EC 4.1.3.27). Catalysed by anthranilate synthase component I: Leucomu_08890.

The pathway described above: Phenazine biosynthesis - Leucobacter muris
KEGG pathway leu00405
Class: Metabolism > Biosynthesis of other secondary metabolites
